Mycobactin biosynthesis in Antrihabitans stalactiti

Class: Siderophore biosynthesis. Proteins placed by automatic annotation (unreviewed entries).

Member: 3-oxoacyl-[acyl-carrier-protein] reductase (EC 1.1.1.100); [acyl-carrier-protein] S-acetyltransferase (EC 2.3.1.38); 3-hydroxyacyl-[acyl-carrier-protein] dehydratase (EC 4.2.1.59); oleoyl-[acyl-carrier-protein] hydrolase (EC 3.1.2.14); beta-ketoacyl-[acyl-carrier-protein] synthase I (EC 2.3.1.41). Genes: FGL95_27680 (A0A848KKY4)
  a (3R)-hydroxyacyl-[ACP] + NADP(+) = a 3-oxoacyl-[ACP] + NADPH + H(+) [RHEA:17397]
  holo-[ACP] + acetyl-CoA = acetyl-[ACP] + CoA [RHEA:41788]
  (2E)-octenoyl-[ACP] + NADPH + H(+) = octanoyl-[ACP] + NADP(+) [RHEA:41848]
  (3R)-hydroxyoctadecanoyl-[ACP] = (2E)-octadecenoyl-[ACP] + H2O [RHEA:41924]
  (2E)-hexenoyl-[ACP] + NADPH + H(+) = hexanoyl-[ACP] + NADP(+) [RHEA:41832]
  (2E)-hexadecenoyl-[ACP] + NADPH + H(+) = hexadecanoyl-[ACP] + NADP(+) [RHEA:41912]
  a (3R)-hydroxyacyl-[ACP] = a (2E)-enoyl-[ACP] + H2O [RHEA:13097]
  (3R)-hydroxybutanoyl-[ACP] = (2E)-butenoyl-[ACP] + H2O [RHEA:41808]
  hexadecanoyl-[ACP] + H2O = hexadecanoate + holo-[ACP] + H(+) [RHEA:41932]
  a fatty acyl-[ACP] + malonyl-[ACP] + H(+) = a 3-oxoacyl-[ACP] + holo-[ACP] + CO2 [RHEA:22836]
  acetyl-[ACP] + malonyl-[ACP] + H(+) = 3-oxobutanoyl-[ACP] + holo-[ACP] + CO2 [RHEA:41800]
  (3R)-hydroxydodecanoyl-[ACP] = (2E)-dodecenoyl-[ACP] + H2O [RHEA:41876]
  3-oxotetradecanoyl-[ACP] + NADPH + H(+) = (3R)-hydroxytetradecanoyl-[ACP] + NADP(+) [RHEA:41888]
  decanoyl-[ACP] + malonyl-[ACP] + H(+) = 3-oxododecanoyl-[ACP] + holo-[ACP] + CO2 [RHEA:41868]
  3-oxohexanoyl-[ACP] + NADPH + H(+) = (3R)-hydroxyhexanoyl-[ACP] + NADP(+) [RHEA:41824]
  hexadecanoyl-[ACP] + malonyl-[ACP] + H(+) = 3-oxooctadecanoyl-[ACP] + holo-[ACP] + CO2 [RHEA:41916]
  a 2,3-saturated acyl-[ACP] + NADP(+) = a (2E)-enoyl-[ACP] + NADPH + H(+) [RHEA:22564]
  tetradecanoyl-[ACP] + H2O = tetradecanoate + holo-[ACP] + H(+) [RHEA:30123]
  3-oxooctanoyl-[ACP] + NADPH + H(+) = (3R)-hydroxyoctanoyl-[ACP] + NADP(+) [RHEA:41840]
  (2E)-butenoyl-[ACP] + NADPH + H(+) = butanoyl-[ACP] + NADP(+) [RHEA:41812]
  (3R)-hydroxydecanoyl-[ACP] = (2E)-decenoyl-[ACP] + H2O [RHEA:41860]
  (3R)-hydroxytetradecanoyl-[ACP] = (2E)-tetradecenoyl-[ACP] + H2O [RHEA:41892]
  (3R)-hydroxyhexanoyl-[ACP] = (2E)-hexenoyl-[ACP] + H2O [RHEA:41828]
  3-oxodecanoyl-[ACP] + NADPH + H(+) = (3R)-hydroxydecanoyl-[ACP] + NADP(+) [RHEA:41856]
  tetradecanoyl-[ACP] + malonyl-[ACP] + H(+) = 3-oxohexadecanoyl-[ACP] + holo-[ACP] + CO2 [RHEA:41900]
  3-oxododecanoyl-[ACP] + NADPH + H(+) = (3R)-hydroxydodecanoyl-[ACP] + NADP(+) [RHEA:41872]
  hexanoyl-[ACP] + malonyl-[ACP] + H(+) = 3-oxooctanoyl-[ACP] + holo-[ACP] + CO2 [RHEA:41836]
  dodecanoyl-[ACP] + malonyl-[ACP] + H(+) = 3-oxotetradecanoyl-[ACP] + holo-[ACP] + CO2 [RHEA:41884]
  3-oxohexadecanoyl-[ACP] + NADPH + H(+) = (3R)-hydroxyhexadecanoyl-[ACP] + NADP(+) [RHEA:41904]
  (2E)-decenoyl-[ACP] + NADPH + H(+) = decanoyl-[ACP] + NADP(+) [RHEA:41864]
  (2E)-dodecenoyl-[ACP] + NADPH + H(+) = dodecanoyl-[ACP] + NADP(+) [RHEA:41880]
  (3R)-hydroxyoctanoyl-[ACP] = (2E)-octenoyl-[ACP] + H2O [RHEA:41844]
  (2E)-tetradecenoyl-[ACP] + NADPH + H(+) = tetradecanoyl-[ACP] + NADP(+) [RHEA:41896]
  octanoyl-[ACP] + malonyl-[ACP] + H(+) = 3-oxodecanoyl-[ACP] + holo-[ACP] + CO2 [RHEA:41852]
  3-oxooctadecanoyl-[ACP] + NADPH + H(+) = (3R)-hydroxyoctadecanoyl-[ACP] + NADP(+) [RHEA:41920]
  3-oxobutanoyl-[ACP] + NADPH + H(+) = (3R)-hydroxybutanoyl-[ACP] + NADP(+) [RHEA:41804]
  (2E)-octadecenoyl-[ACP] + NADPH + H(+) = octadecanoyl-[ACP] + NADP(+) [RHEA:41928]
  (3R)-hydroxyhexadecanoyl-[ACP] = (2E)-hexadecenoyl-[ACP] + H2O [RHEA:41908]
  butanoyl-[ACP] + malonyl-[ACP] + H(+) = 3-oxohexanoyl-[ACP] + holo-[ACP] + CO2 [RHEA:41820]
Other members. Genes: FGL95_06580 (A0A848K8C0), FGL95_09470 (A0A848KA97), FGL95_04175 (A0A848KAG8), FGL95_04165 (A0A848KBZ4), FGL95_09465 (A0A848KCI2), FGL95_09515 (A0A848KCJ0), FGL95_04090 (A0A848KDY4), FGL95_14995 (A0A848KF27), FGL95_15005 (A0A848KFB4), FGL95_18425 (A0A848KFE0), FGL95_21925 (A0A848KIS7), FGL95_24000 (A0A848KJT7), FGL95_26815 (A0A848KK60), FGL95_15000 (A0A848KKH7), FGL95_23995 (A0A848KR74)
